Prephenate biosynthesis in Thauera linaloolentis 47Lol = DSM 12138

Class: Metabolic intermediate biosynthesis. Proteins placed by automatic annotation (unreviewed entries).

Sub-pathway: prephenate from chorismate
Step 1 of 1: chorismate mutase (EC 5.4.99.5); prephenate dehydratase (EC 4.2.1.51). Genes: C666_02740 (N6YF35)
  chorismate = prephenate [RHEA:13897]
  prephenate + H(+) = 3-phenylpyruvate + CO2 + H2O [RHEA:21648]
